Pathway: RNA degradation - Subtercola sp. PAMC28395
KEGG pathway subt03018
Organism: Subtercola sp. PAMC28395 (Prokaryotes > Bacteria > Actinomycetota > Subtercola)
Projected from a reference pathway through KEGG orthologs, so not all of it need apply to this organism.
Class: Genetic Information Processing > Folding, sorting and degradation

The correct processing, quality control and turnover of cellular RNA molecules are critical to many aspects in the expression of genetic information. In eukaryotes, two major pathways of mRNA decay exist and both pathways are initiated by poly(A) shortening of the mRNA. In the 5' to 3' pathway, this is followed by decapping which then permits the 5' to 3' exonucleolytic degradation of transcripts. In the 3' to 5' pathway, the exosome, a large multisubunit complex, plays a key role. The exosome exists in archaeal cells, too. In bacteria, endoribonuclease E, a key enzyme involved in RNA decay and processing, organizes a protein complex called degradosome. RNase E or R interacts with the phosphate-dependent exoribonuclease polynucleotide phosphorylase, DEAD-box helicases, and additional factors in the RNA-degrading complex.

Genes
- KPL76_09115: Rne/Rng family ribonuclease [K08300; EC 3.1.26.12]
- eno (KPL76_14095): phosphopyruvate hydratase [K01689; EC 4.2.1.11]
- KPL76_12295: polyribonucleotide nucleotidyltransferase [K00962; EC 2.7.7.8]
- KPL76_10105: DEAD/DEAH box helicase [K05592; EC 5.6.2.7]
- recQ (KPL76_02290): DNA helicase RecQ [K03654; EC 5.6.2.4]
- rho (KPL76_12760): transcription termination factor Rho [K03628]
- KPL76_09735: ribonuclease J [K12574; EC 3.1.-.-]
- dnaK (KPL76_05085): molecular chaperone DnaK [K04043]
- groL (KPL76_00190): chaperonin GroEL [K04077; EC 5.6.1.7]
- KPL76_00350: RNA degradosome polyphosphate kinase [K00937; EC 2.7.4.1]
- ppk2 (KPL76_01075): polyphosphate kinase 2 [K22468; EC 2.7.4.34]
- KPL76_04525: CCA tRNA nucleotidyltransferase [K00974; EC 2.7.7.72, 3.1.3.-, 3.1.4.-]
